EMBL GEMs Hydrogenophaga palleronii NBRC 102513: Tyrosine metabolism
Organism: Hydrogenophaga palleronii NBRC 102513
6 reactions and 7 genes.
The model file names no subsystems; reactions are grouped by the subsystem or pathway that their identifiers have in BiGG, VMH, KEGG or MetaCyc, so a group may be only a fragment of its pathway.

- 3-(4-Hydroxyphenyl)pyruvate + O2 => CO2 + Homogentisate in the cytosol. 4 Hydroxyphenylpyruvateoxygen oxidoreductase (EC 1.13.11.27), encoded by WP_066272960.1.
- O2 + Homogentisate => H+ + 4 Maleylacetoacetate in the cytosol. Homogentisateoxygen 1 2 oxidoreductase  decyclizing (EC 1.13.11.5), no gene assigned.
- 4 Maleylacetoacetate => 4 Fumarylacetoacetate in the cytosol. Maleylacetoacetate isomerase (EC 5.2.1.2), encoded by WP_066265222.1.
- H2O + 4 Fumarylacetoacetate => Acetoacetate + Fumarate + H+ in the cytosol. Fumarylacetoacetase (EC 3.7.1.2), encoded by WP_066271610.1.
- 2-Hydroxyhepta-2-4-dienedioate <=> 2-Oxohept-3-ene-1,7-dioate in the cytosol. 2-hydroxyhepta-2,4-diene-1,7-dioate isomerase, encoded by WP_066269165.1 or WP_066271779.1 or WP_066272100.1.
- H2O + 2-Oxohept-3-ene-1,7-dioate => 2,4-Dihydroxyhept-2-enedioate in the cytosol. 2-oxo-hept-3-ene-1,7-dioate hydratase (EC 4.2.1.-), encoded by WP_066269156.1.